Organism: Ureibacillus antri. Proteins placed by automatic annotation (unreviewed entries).

Sub-pathway: L-threonine from L-aspartate
Step 1 of 5: aspartate kinase (EC 2.7.2.4). Genes: EK386_13065 (A0A3S0QP75), EK386_04495 (A0A432LEU5)
  L-aspartate + ATP = 4-phospho-L-aspartate + ADP [RHEA:23776]
Step 2 of 5: aspartate-semialdehyde dehydrogenase (EC 1.2.1.11). Genes: asd (EK386_02760, A0A432LEZ3)
  L-aspartate 4-semialdehyde + phosphate + NADP(+) = 4-phospho-L-aspartate + NADPH + H(+) [RHEA:24284]
Step 3 of 5: homoserine dehydrogenase (EC 1.1.1.3). Genes: EK386_10770 (A0A3S0PPH0)
  L-homoserine + NADP(+) = L-aspartate 4-semialdehyde + NADPH + H(+) [RHEA:15761]
Step 4 of 5: homoserine kinase (EC 2.7.1.39). Genes: thrB (EK386_08670, A0A3S0QQ98)
  L-homoserine + ATP = O-phospho-L-homoserine + ADP + H(+) [RHEA:13985]
Step 5 of 5: threonine synthase (EC 4.2.3.1). Genes: EK386_08675 (A0A3S0P8F5)
  O-phospho-L-homoserine + H2O = L-threonine + phosphate [RHEA:10840]

Pathway: L-threonine biosynthesis (amino-acid biosynthesis) in Ureibacillus antri.
